# BnaA07g31860D targets

Organism: Brassica napus
Source: PlantRegMap
Method: promoter motif matches that lie in conserved elements or pass the FunTFBS conservation filter

Targets with a functional binding site (FunTFBS) (102):
BnaA01g03400D, BnaA01g14320D, BnaA01g16910D, BnaA01g19170D, BnaA01g28600D, BnaA02g07940D, BnaA02g25440D, BNAA02G35030D, BnaA03g04790D, BnaA03g10420D, BnaA03g10540D, BnaA03g11970D, BnaA03g11980D, BnaA03g19590D, BnaA03g49050D, BnaA03g57480D, BnaA04g00160D, BnaA04g02800D, BnaA04g09920D, BnaA04g10430D, BnaA05g02390D, BnaA05g08710D, BnaA05g35870D, BnaA06g00020D, BNAA06G14220D,
BnaA06g17260D, BnaA06g17280D, BnaA06g27560D, BnaA06g32770D, BnaA06g33410D, BnaA07g05790D, BnaA07g05950D, BnaA07g12830D, BnaA07g17950D, BnaA07g18130D, BnaA08g01460D, BnaA08g10680D, BnaA08g14900D, BnaA08g25200D, BnaA09g00230D, BnaA09g04900D, BnaA09g20880D, BnaA09g27230D, BnaA09g36180D, BnaA09g49970D, BnaA10g00750D, BnaA10g00760D, BnaA10g21750D, BNAA10G25700D, BnaAnng08220D,
BnaAnng19030D, BnaAnng23760D, BnaC01g20660D, BnaC01g29450D, BnaC01g35900D, BnaC02g04160D, BnaC02g20270D, BnaC02g27760D, BnaC02g46870D, BnaC03g03440D, BnaC03g03450D, BnaC03g06850D, BnaC03g13110D, BNAC03G14710D, BnaC03g23480D, BnaC03g23660D, BnaC03g39230D, BnaC03g40240D, BNAC03G62430D, BnaC03g65240D, BnaC04g02110D, BnaC04g24800D, BnaC04g38400D, BNAC04G54210D, BnaC05g02560D,
BnaC05g16100D, BnaC05g37670D, BnaC06g07580D, BnaC06g13840D, BnaC06g17930D, BnaC06g37050D, BnaC07g02610D, BnaC07g07300D, BnaC07g22910D, BnaC07g23720D, BnaC07g39720D, BnaC07g50590D, BnaC08g05030D, BnaC08g15590D, BnaC08g27710D, BnaC08g29350D, BnaC08g42040D, BnaC09g00220D, BnaC09g13740D, BnaC09g17010D, BnaC09g21440D, BnaC09g40490D, BnaCnng02050D, BnaCnng02060D, BnaCnng25170D,
BnaCnng55400D, BnaCnng71630D
